Transport, Outer Membrane in Geofilum rubicundum JCM 15548
Subsystem of EMBL GEMs Geofilum rubicundum JCM 15548, a genome-scale metabolic model of Geofilum rubicundum JCM 15548. It holds 7 reactions and 3 genes.
The model file names no subsystems; reactions are grouped by the subsystem or pathway that their identifiers have in BiGG, VMH, KEGG or MetaCyc, so a group may be only a fragment of its pathway.

reaction | equation | compartment | EC | gene rule | PMID
GUAtex: Guanine transport via diffusion (extracellular to periplasm) | Guanine [extracellular space] <=> Guanine [periplasm] | several | - | WP_062122616.1 or WP_062126876.1 | -
HPAtex: 4-hydroxyphenylacetate transport via diffusion (extracellular to periplasm) | 4-Hydroxyphenylacetate [extracellular space] <=> 4-Hydroxyphenylacetate [periplasm] | several | - | WP_062122446.1 | -
K2L4Atex: KDO(2)-lipid IV A transport via vector (periplasm to extracellular) | KDO(2)-lipid IV(A) [periplasm] => KDO(2)-lipid IV(A) [extracellular space] | several | - | - | -
N2tex: Nitrogen exchange, diffusion (extra-organism to periplasm) | Nitrogen [extracellular space] <=> Nitrogen [periplasm] | several | - | WP_062122616.1 or WP_062126876.1 | -
OXFOtex: Oxalate:Formate antiporter (extracellular to periplasm) | Oxalate [extracellular space] <=> Oxalate [periplasm] | several | - | WP_062122616.1 or WP_062126876.1 | -
SALCHS4FEtonex: Salmochelin S4 Fe III transport via ton system extracellular | H+ [periplasm] + Salmochelin-S4-Fe-III [extracellular space] => H+ [cytosol] + Salmochelin-S4-Fe-III [periplasm] | several | - | - | -
TOLtex: Toluene  outer membrane porin transport | Toluene [extracellular space] <=> Toluene [periplasm] | several | - | WP_062122616.1 or WP_062126876.1 | -

Genes: WP_062122616.1, WP_062126876.1, WP_062122446.1